S-adenosyl-L-methionine biosynthesis in Prunus avium

Class: Amino-acid biosynthesis. Proteins placed by automatic annotation (unreviewed entries).

Sub-pathway: S-adenosyl-L-methionine from L-methionine
Step 1 of 1: methionine adenosyltransferase (EC 2.5.1.6). Genes: LOC110746235 (A0A6P5RB39), LOC110755778 (A0A6P5S6Y1), LOC110763881 (A0A6P5T5G9), LOC110770571 (A0A6P5TU91)
  L-methionine + ATP + H2O = S-adenosyl-L-methionine + phosphate + diphosphate [RHEA:21080]
